Starch and sucrose metabolism in Paraclostridium tenue
Subsystem of 1737.6 (emmamglass/ProbioticsAndWomensHealth), a genome-scale metabolic model of Paraclostridium tenue. It holds 8 reactions and 7 genes.
The model file names no subsystems; reactions are grouped by the subsystem or pathway that their identifiers have in BiGG, VMH, KEGG or MetaCyc, so a group may be only a fragment of its pathway.
The model names genes by KEGG entries, such as psor:RSJ16_06590. These are probably homologs, not this organism's own genes.

1. maltose glucohydrolase, EC 3.2.1.20
   Maltose + H2O <-> 2 ALPHA-D-GLUCOSE  (cytosol)
   Genes: psor:RSJ16_06590

2. R06088, EC 3.2.1.20, 3.2.1.26, 3.2.1.48
   H2O + Sucrose <-> FRUCTOSE + ALPHA-D-GLUCOSE  (cytosol)
   Genes: psor:RSJ16_06590

3. Protein-N(pai)-phosphohistidine:sugar N(pai)-phosphotransferase, EC 2.7.1.69
   Maltose + Protein N-pros-phosphohistidine <-> maltose-6-phosphate + Protein histidine  (cytosol)
   Genes: psor:RSJ16_06580 or pdc:CDIF630_02920

4. R06212, EC 2.7.1.69
   Sucrose + Protein N-pros-phosphohistidine <-> 6-Phosphosucrose + Protein histidine  (cytosol)
   Genes: cac:CA_C0423

5. rxn11965, EC 2.7.1.69
   TRHL + Protein N-pros-phosphohistidine <-> Trehalose 6-phosphate + Protein histidine  (cytosol)
   Genes: pdc:CDIF630_02920

6. D-Glucoside glucohydrolase, EC 3.2.1.21
   D-Glucoside + H2O <-> ROH + D-Glucose  (cytosol)
   Genes: noa:BKM31_32915 or now:GBF35_11770

7. Cellobiose Glucohydrolase, EC 3.2.1.21
   CELB + H2O <-> 2 beta-D-Glucose  (cytosol)
   Genes: noa:BKM31_32915 or now:GBF35_11770

8. 1,4-alpha-D-Glucan:orthophosphate alpha-D-glucosyltransferase, EC 2.4.1.1
   Amylose + Glucose-1-phosphate <-> Starch + Phosphate  (cytosol)
   Genes: let:O77CONTIG1_04657

Genes: psor:RSJ16_06590, psor:RSJ16_06580, pdc:CDIF630_02920, noa:BKM31_32915, now:GBF35_11770, cac:CA_C0423, let:O77CONTIG1_04657